Clusters of the STRING functional association network
Organism: Arachis hypogaea

Mixed, incl. Sin3 complex, and Kinesin motor domain, conserved site: Ahy_B10g100394, Ahy_B10g105111, Ahy_B09g094875, Ahy_B09g097485, Ahy_B08g093867, Ahy_B08g093969, Ahy_B06g080121, Ahy_B06g080996, Ahy_B05g074237, Ahy_B05g078639, Ahy_B03g067743, Ahy_B03g067917, Ahy_B02g060350, Ahy_B01g051549, Ahy_B01g055018, Ahy_B01g056471, Ahy_A10g047985, Ahy_A10g049961, Ahy_A09g043726, Ahy_A09g046496, Ahy_A08g038089, Ahy_A08g039428, Ahy_A08g039527, Ahy_A08g041286, Ahy_A07g035462, Ahy_A07g036240, Ahy_A06g026438, Ahy_A06g026603, Ahy_A05g023794, Ahy_A04g020042, Ahy_A04g020068, Ahy_A03g011180, Ahy_A02g005209, Ahy_A02g005424, Ahy_A02g006097, Ahy_A02g007696, Ahy_A01g000514, Ahy_A01g004190
Mostly uncharacterized, incl. Sin3 complex, and R3H domain-containing protein 4: Ahy_B09g094875, Ahy_B09g097485, Ahy_B08g093867, Ahy_B08g093969, Ahy_B06g080121, Ahy_B06g080996, Ahy_B05g074237, Ahy_B05g078639, Ahy_B03g067743, Ahy_B03g067917, Ahy_B01g051549, Ahy_B01g055018, Ahy_B01g056471, Ahy_A10g049961, Ahy_A09g043726, Ahy_A09g046496, Ahy_A08g038089, Ahy_A08g039428, Ahy_A08g039527, Ahy_A07g035462, Ahy_A07g036240, Ahy_A06g026438, Ahy_A06g026603, Ahy_A05g023794, Ahy_A04g020042, Ahy_A04g020068, Ahy_A03g011180, Ahy_A02g005209, Ahy_A02g006097, Ahy_A01g000514, Ahy_A01g004190
Mixed, incl. Syntaxin, and mRNA cis splicing, via spliceosome: Ahy_B10g106094, Ahy_B04g071147, Ahy_A10g047218, Ahy_A09g046010, Ahy_A04g018142
Mostly uncharacterized, incl. R3H domain-containing protein 4, and Histone deacetylation protein Rxt3: Ahy_B09g094875, Ahy_B09g097485, Ahy_B08g093867, Ahy_B06g080121, Ahy_B05g078639, Ahy_B03g067743, Ahy_B03g067917, Ahy_B01g051549, Ahy_B01g055018, Ahy_B01g056471, Ahy_A10g049961, Ahy_A09g043726, Ahy_A09g046496, Ahy_A08g038089, Ahy_A08g039527, Ahy_A07g035462, Ahy_A07g036240, Ahy_A06g026438, Ahy_A06g026603, Ahy_A04g020042, Ahy_A04g020068, Ahy_A03g011180, Ahy_A02g005209, Ahy_A02g006097, Ahy_A01g000514, Ahy_A01g004190
Mixed, incl. R3H domain-containing protein 4, and PXA domain: Ahy_B09g094875, Ahy_B08g093867, Ahy_B01g056471, Ahy_A09g046496, Ahy_A08g038089, Ahy_A08g039527, Ahy_A07g035462, Ahy_A07g036240, Ahy_A02g005209, Ahy_A02g006097, Ahy_A01g000514
Mixed, incl. R3H domain-containing protein 4, and PXA domain: Ahy_B09g094875, Ahy_B08g093867, Ahy_A08g038089, Ahy_A07g035462, Ahy_A02g006097, Ahy_A01g000514
Mixed, incl. R3H domain-containing protein 4, and PXA domain: Ahy_B01g056471, Ahy_A09g046496, Ahy_A08g039527, Ahy_A07g036240, Ahy_A02g005209
Mixed, incl. Histone deacetylation protein Rxt3, and Rab3GAP catalytic subunit: Ahy_B09g097485, Ahy_B06g080121, Ahy_B05g078639, Ahy_B03g067917, Ahy_B01g055018, Ahy_A10g049961, Ahy_A09g043726, Ahy_A06g026438, Ahy_A06g026603, Ahy_A04g020042, Ahy_A04g020068, Ahy_A03g011180
Mixed, incl. Endolysosome, and Rab3GAP catalytic subunit: Ahy_B06g080121, Ahy_B01g055018, Ahy_A10g049961, Ahy_A06g026603, Ahy_A04g020042, Ahy_A03g011180
Transcription facto Tfc3-like, and General transcription factor 3C polypeptide 4: Ahy_B10g105111, Ahy_B02g060350, Ahy_A10g047985, Ahy_A08g041286, Ahy_A02g007696
Mixed, incl. snRNA-activating protein complex subunit 1, and Plant specific mitochondrial import receptor subunit TOM20: Ahy_B09g094564, Ahy_B09g097324, Ahy_B09g099937, Ahy_B06g080338, Ahy_B06g085804, Ahy_B03g065470, Ahy_B02g058226, Ahy_A09g043882, Ahy_A08g038734, Ahy_A06g030677, Ahy_A03g016335, Ahy_A02g008747
Mixed, incl. snRNA-activating protein complex subunit 1, and TMEM115/Pdh1/Rbl19: Ahy_B09g094564, Ahy_B09g099937, Ahy_B06g080338, Ahy_B02g058226, Ahy_A09g043882, Ahy_A03g016335, Ahy_A02g008747
Mixed, incl. Heme catabolic process, and Polygalacturonase QRT3-like: Ahy_B08g092825, Ahy_B06g084263, Ahy_A08g037748, Ahy_A08g040195, Ahy_A05g023370, Ahy_A04g020641
Mixed, incl. Phospholipase_D-nuclease N-terminal, and Protein of unknown function (DUF3148): A0A444WVK6, Ahy_B08g089532, Ahy_B07g088339, Ahy_B06g081125, Ahy_B04g071957, Ahy_B01g052066, Ahy_B01g055269, Ahy_A10g047045, Ahy_A10g047117, Ahy_A10g047512, Ahy_A08g040751, Ahy_A08g040831, Ahy_A07g031604, Ahy_A06g027443, Ahy_A04g018352, Ahy_A03g014220, Ahy_A02g006307
Mixed, incl. Chlororespiratory reduction 6, and Protein of unknown function (DUF3148): Ahy_B07g088339, Ahy_B01g055269, Ahy_A10g047117, Ahy_A10g047512, Ahy_A08g040831
Phospholipase_D-nuclease N-terminal, and ESCRT-II complex subunit: A0A444WVK6, Ahy_B06g081125, Ahy_B04g071957, Ahy_A06g027443, Ahy_A04g018352
Ctr copper transporter, and This domain family is found in eukaryotes, and is approximately 120 amino acids in length. There are two conserved sequence motifs: YGL and LRDR. This family is related to GATase enzyme domains.: Ahy_B10g103353, Ahy_B08g090819, Ahy_B04g072773, Ahy_A10g051058, Ahy_A04g019477
Mixed, incl. Vps55/LEPROT, and Uncharacterised protein family UPF0220: Ahy_B08g092238, Ahy_B06g083343, Ahy_B06g085728, Ahy_B04g069145, Ahy_B01g055380, Ahy_A08g038336, Ahy_A08g040240, Ahy_A07g033614, Ahy_A06g028275, Ahy_A01g001224
Vps55/LEPROT, and Uncharacterised protein family UPF0220: Ahy_B06g083343, Ahy_B04g069145, Ahy_A08g038336, Ahy_A07g033614, Ahy_A06g028275
Mostly uncharacterized, incl. QUIRKY-like, third C2 domain, and Auxin-binding protein: Ahy_B10g101350, Ahy_B09g098363, Ahy_B08g091243, Ahy_B08g093508, Ahy_B08g093821, Ahy_B08g094095, Ahy_B06g082160, Ahy_B06g084851, Ahy_B05g077610, Ahy_B05g078242, Ahy_B04g071233, Ahy_B04g071759, Ahy_B03g063601, Ahy_B03g067220, Ahy_B02g057527, Ahy_B02g058708, Ahy_B02g058850, Ahy_B02g059677, Ahy_B02g060427, Ahy_B01g053444, Ahy_A10g050726, Ahy_A09g042907, Ahy_A09g046269, Ahy_A08g038130, Ahy_A08g039784, Ahy_A08g040315, Ahy_A06g026665, Ahy_A06g029806, Ahy_A05g024191, Ahy_A04g018545, Ahy_A04g018950, Ahy_A03g015761, Ahy_A02g005147, Ahy_A02g005429, Ahy_A02g006237, Ahy_A02g006045, Ahy_A02g006360, Ahy_A02g007528, Ahy_A02g007631, Ahy_A02g008360, Ahy_A02g009295
Mostly uncharacterized, incl. DTW domain-containing protein DTWD2/TAPT, and Fasciclin-like arabinogalactan protein: Ahy_B08g093508, Ahy_B08g093821, Ahy_B05g077610, Ahy_B04g071233, Ahy_B04g071759, Ahy_B03g063601, Ahy_B03g067220, Ahy_B02g057527, Ahy_B02g058708, Ahy_B02g059677, Ahy_A09g046269, Ahy_A08g038130, Ahy_A08g039784, Ahy_A05g024191, Ahy_A04g018545, Ahy_A04g018950, Ahy_A03g015761, Ahy_A02g005429, Ahy_A02g006237, Ahy_A02g006360, Ahy_A02g007528, Ahy_A02g008360, Ahy_A02g009295
Mixed, incl. DTW domain-containing protein DTWD2/TAPT, and Fasciclin-like arabinogalactan protein: Ahy_B08g093508, Ahy_B08g093821, Ahy_B05g077610, Ahy_B04g071233, Ahy_B04g071759, Ahy_B03g063601, Ahy_B02g057527, Ahy_B02g058708, Ahy_B02g059677, Ahy_A09g046269, Ahy_A08g039784, Ahy_A05g024191, Ahy_A04g018545, Ahy_A04g018950, Ahy_A02g005429, Ahy_A02g006237, Ahy_A02g008360, Ahy_A02g009295
Mixed, incl. Fasciclin-like arabinogalactan protein, and DTW domain-containing protein DTWD2/TAPT: Ahy_B05g077610, Ahy_B04g071233, Ahy_B04g071759, Ahy_B03g063601, Ahy_B02g057527, Ahy_B02g058708, Ahy_B02g059677, Ahy_A08g039784, Ahy_A04g018545, Ahy_A02g005429, Ahy_A02g006237, Ahy_A02g009295
Mixed, incl. DTW domain-containing protein DTWD2/TAPT, and Fasciclin-like arabinogalactan protein: Ahy_B05g077610, Ahy_B03g063601, Ahy_B02g058708, Ahy_B02g059677, Ahy_A08g039784, Ahy_A04g018545, Ahy_A02g006237
Mixed, incl. Fasciclin-like arabinogalactan protein, and Domain of unknown function DUF641, plant: Ahy_B04g071233, Ahy_B04g071759, Ahy_B02g057527, Ahy_A02g005429, Ahy_A02g009295
Mixed, incl. Peptide hormone binding, and Virus X resistance protein-like, coiled-coil domain: Ahy_B06g080255, Ahy_B04g071877, Ahy_A04g018140, Ahy_A03g015873, Ahy_A02g005759
Mixed, incl. Auxin-binding protein, and TLC domain-containing protein At5g14285-like: Ahy_B10g101350, Ahy_B09g098363, Ahy_B08g091243, Ahy_B06g082160, Ahy_B06g084851, Ahy_B02g058850, Ahy_B02g060427, Ahy_B01g053444, Ahy_A10g050726, Ahy_A09g042907, Ahy_A08g040315, Ahy_A06g029806, Ahy_A02g005147, Ahy_A02g006045, Ahy_A02g007631
Mixed, incl. Auxin-binding protein, and TLC domain-containing protein At5g14285-like: Ahy_B06g082160, Ahy_B02g060427, Ahy_A09g042907, Ahy_A06g029806, Ahy_A02g006045
Protein of unknown function (DUF1644), and QUIRKY-like, third C2 domain: Ahy_B10g101350, Ahy_B08g091243, Ahy_B02g058850, Ahy_B01g053444, Ahy_A10g050726, Ahy_A08g040315
Mixed, incl. Protein of unknown function (DUF1442), and WPP domain-containing protein 1/2/3: A0A444WNW6, Ahy_B09g095149, Ahy_B09g095146, Ahy_B08g093855, Ahy_B08g094404, Ahy_B06g083016, Ahy_B06g085694, Ahy_B05g074364, Ahy_B05g078230, Ahy_B05g078245, Ahy_B05g079083, Ahy_B03g062059, Ahy_B03g062434, Ahy_B03g064165, Ahy_B01g053999, Ahy_A09g042222, Ahy_A09g042358, Ahy_A09g046274, Ahy_A07g033091, Ahy_A03g010399, Ahy_A03g010775, Ahy_A03g012619, Ahy_A02g006300, Ahy_A01g002667
Mixed, incl. Protein of unknown function (DUF1442), and WPP domain-containing protein 1/2/3: A0A444WNW6, Ahy_B09g095149, Ahy_B09g095146, Ahy_B08g093855, Ahy_B06g085694, Ahy_B05g078230, Ahy_B05g079083, Ahy_B03g062059, Ahy_B03g062434, Ahy_B03g064165, Ahy_B01g053999, Ahy_A09g042222, Ahy_A09g046274, Ahy_A07g033091, Ahy_A03g010399, Ahy_A03g010775, Ahy_A03g012619, Ahy_A02g006300, Ahy_A01g002667
Mixed, incl. BTB/POZ domain-containing adapter for CUL3-mediated RhoA degradation protein 1/2/3, and Protein of unknown function (DUF1442): A0A444WNW6, Ahy_B09g095149, Ahy_B09g095146, Ahy_B05g078230, Ahy_B05g079083, Ahy_B03g062059, Ahy_B03g062434, Ahy_B03g064165, Ahy_A09g042222, Ahy_A03g010399, Ahy_A03g010775, Ahy_A03g012619, Ahy_A02g006300, Ahy_A01g002667
Mixed, incl. IRK-interacting protein-like, and BTB/POZ domain-containing adapter for CUL3-mediated RhoA degradation protein 1/2/3: Ahy_B09g095146, Ahy_B05g079083, Ahy_B03g062059, Ahy_B03g062434, Ahy_B03g064165, Ahy_A03g010775, Ahy_A02g006300
Mixed, incl. WPP domain-containing protein 1/2/3, and Apical protein localization: Ahy_B08g093855, Ahy_B06g085694, Ahy_B01g053999, Ahy_A09g046274, Ahy_A07g033091
Mixed, incl. Photosystem II PsbY, and TPM domain: Ahy_B10g101750, Ahy_B09g094885, Ahy_B09g096649, Ahy_B09g099490, Ahy_B06g080213, Ahy_B02g061195, Ahy_A10g047378, Ahy_A10g050478, Ahy_A09g041749, Ahy_A09g044529, Ahy_A06g026737, Ahy_A03g010360
Photosystem II PsbY, and TPM domain: Ahy_B10g101750, Ahy_B09g094885, Ahy_B09g096649, Ahy_A10g050478, Ahy_A09g044529
Zinc-ribbon 15, and Uncharacterized protein At5g19025-like: Ahy_B08g092102, Ahy_B02g057621, Ahy_B01g055840, Ahy_A10g050451, Ahy_A07g036319
Mostly uncharacterized, incl. Domain of unknown function DUF3475, and Apical protein localization: A0A444WTY1, A0A444WVU3, Ahy_B10g105739, Ahy_B09g098661, Ahy_B08g090831, Ahy_B06g081321, Ahy_B06g082296, Ahy_B06g084578, Ahy_B06g084576, Ahy_B05g078687, Ahy_B05g079662, Ahy_B05g079679, Ahy_B04g071778, Ahy_B04g072701, Ahy_B03g065646, Ahy_B02g060802, Ahy_B01g053067, Ahy_A10g048323, Ahy_A08g037773, Ahy_A08g041003, Ahy_A07g033710, Ahy_A07g033892, Ahy_A07g033891, Ahy_A07g034170, Ahy_A06g025891, Ahy_A06g030565, Ahy_A05g022489, Ahy_A05g024900, Ahy_A04g018514, Ahy_A04g019550, Ahy_A03g010651, Ahy_A03g011806, Ahy_A03g011909, Ahy_A02g007086, Ahy_A01g003407
Mixed, incl. Domain of unknown function DUF3475, and Growth-regulating factor: A0A444WVU3, Ahy_B06g082296, Ahy_B05g078687, Ahy_B05g079679, Ahy_B04g071778, Ahy_B04g072701, Ahy_B02g060802, Ahy_B01g053067, Ahy_A08g037773, Ahy_A08g041003, Ahy_A07g033891, Ahy_A07g034170, Ahy_A06g025891, Ahy_A06g030565, Ahy_A05g022489, Ahy_A05g024900, Ahy_A04g018514, Ahy_A04g019550, Ahy_A03g011806, Ahy_A03g011909, Ahy_A02g007086
Mixed, incl. Growth-regulating factor, and Double-strand break repair involved in meiotic recombination: A0A444WVU3, Ahy_B06g082296, Ahy_B05g078687, Ahy_B05g079679, Ahy_B04g071778, Ahy_B04g072701, Ahy_B02g060802, Ahy_B01g053067, Ahy_A08g037773, Ahy_A07g033891, Ahy_A07g034170, Ahy_A05g024900, Ahy_A04g018514, Ahy_A03g011806
